Xylan degradation in Halalkalibacter krulwichiae

Class: Glycan degradation. Proteins placed by automatic annotation (unreviewed entries).

Other members. Genes: xynA (BkAM31D_20845, A0A1X9MF63)
